Organism: Populus trichocarpa
Source: PlantGSEA

Genes (1):
- Potri.016G130000

Set: KEGG_PHOSPHATIDYLINOSITOL_GLYCAN,_CLASS_A
phosphatidylinositol glycan, class A
